D-alanine biosynthesis in Tindallia californiensis

Class: Amino-acid biosynthesis. Proteins placed by automatic annotation (unreviewed entries).

Sub-pathway: D-alanine from L-alanine
Step 1 of 1: alanine racemase (EC 5.1.1.1). Genes: SAMN05192546_102223 (A0A1H3K642)
  L-alanine = D-alanine [RHEA:20249]
